Organism: Hymenobacter qilianensis. Proteins placed by automatic annotation (unreviewed entries).

Member: tRNA-guanosine(34) preQ1 transglycosylase (EC 2.4.2.29). Genes: tgt (H9L05_02730, A0A7H0GWM0)
  7-aminomethyl-7-carbaguanine + guanosine(34) in tRNA = 7-aminomethyl-7-carbaguanosine(34) in tRNA + guanine [RHEA:24104]
Member: epoxyqueuosine reductase (EC 1.17.99.6). Genes: queG (H9L05_10890, A0A7H0GQZ2)
  epoxyqueuosine(34) in tRNA + AH2 = queuosine(34) in tRNA + A + H2O [RHEA:32159]

Pathway: tRNA-queuosine biosynthesis (trna modification) in Hymenobacter qilianensis.
